Pathway: RNA polymerase - Tamlana sp. s12
KEGG pathway tay03020
Organism: Tamlana sp. s12 (Prokaryotes > Bacteria > Bacteroidota > Tamlana)
Projected from a reference pathway through KEGG orthologs, so not all of it need apply to this organism.
Class: Genetic Information Processing > Transcription

[Genes]
* rpoB (JJL45_07415): (GenBank) DNA-directed RNA polymerase subunit beta [K03043; EC 2.7.7.6]
* rpoC (JJL45_07420): (GenBank) DNA-directed RNA polymerase subunit beta' [K03046; EC 2.7.7.6]
* JJL45_05780: DNA-directed RNA polymerase subunit alpha [K03040; EC 2.7.7.6]
